One subsystem of EMBL GEMs Lactobacillus aquaticus DSM 21051, a genome-scale metabolic model of Lactobacillus aquaticus DSM 21051: 22 reactions and 23 genes.
The model file names no subsystems; reactions are grouped by the subsystem or pathway that their identifiers have in BiGG, VMH, KEGG or MetaCyc, so a group may be only a fragment of its pathway.

- 5-amino-1-(5-phospho-D-ribosyl)imidazole + ATP + Bicarbonate => 5-phosphoribosyl-5-carboxyaminoimidazole + ADP + H+ + Phosphate in the cytosol. Phosphoribosylaminoimidazole carboxylase (EC 6.3.4.18), encoded by WP_057876708.1.
- 5-amino-1-(5-phospho-D-ribosyl)imidazole-4-carboxylate <=> 5-phosphoribosyl-5-carboxyaminoimidazole in the cytosol. Phosphoribosylaminoimidazole carboxylase (mutase rxn) (EC 5.4.99.18), encoded by WP_057876708.1 or WP_083488369.1.
- L-Aspartate + Carbamoyl phosphate => N-Carbamoyl-L-aspartate + H+ + Phosphate in the cytosol. Aspartate carbamoyltransferase (EC 2.1.3.2), encoded by WP_057874987.1.
- (S)-Dihydroorotate + H2O <=> N-Carbamoyl-L-aspartate + H+ in the cytosol. Dihydroorotase (EC 3.5.2.3), encoded by WP_057874986.1.
- ATP + L-Glutamine + H2O + UTP => ADP + CTP + L-Glutamate + 2 H+ + Phosphate in the cytosol. CTP synthase (glutamine) (EC 6.3.4.2), encoded by WP_057876035.1.
- (S)-Dihydroorotate + O2 => Hydrogen peroxide + Orotate in the cytosol. Dihydoorotic acid dehydrogenase  irreversible (EC 1.3.99.11), encoded by WP_057875224.1 or (WP_057874983.1 and WP_057875108.1).
- Orotidine 5'-phosphate + Diphosphate <=> Orotate + 5-Phospho-alpha-D-ribose 1-diphosphate in the cytosol. Orotate phosphoribosyltransferase (EC 2.4.2.10), encoded by WP_057874981.1.
- L-Glutamine + H2O + 5-Phospho-alpha-D-ribose 1-diphosphate => L-Glutamate + Diphosphate + 5-Phospho-beta-D-ribosylamine in the cytosol. Glutamine phosphoribosyldiphosphate amidotransferase (EC 2.4.2.14), encoded by WP_057875961.1.
- ATP + Glycine + 5-Phospho-beta-D-ribosylamine <=> ADP + N1-(5-Phospho-D-ribosyl)glycinamide + H+ + Phosphate in the cytosol. Phosphoribosylglycinamide synthase (EC 6.3.4.13), encoded by WP_057875957.1.
- 10-Formyltetrahydrofolate + N1-(5-Phospho-D-ribosyl)glycinamide <=> N2-Formyl-N1-(5-phospho-D-ribosyl)glycinamide + H+ + 5,6,7,8-Tetrahydrofolate in the cytosol. Phosphoribosylglycinamide formyltransferase (EC 2.1.2.2), encoded by WP_057875959.1.
- 10-Formyltetrahydrofolate + 5-Amino-1-(5-Phospho-D-ribosyl)imidazole-4-carboxamide <=> 5-Formamido-1-(5-phospho-D-ribosyl)imidazole-4-carboxamide + 5,6,7,8-Tetrahydrofolate in the cytosol. Phosphoribosylaminoimidazolecarboxamide formyltransferase (EC 2.1.2.3), encoded by WP_057875958.1.
- H+ + Orotidine 5'-phosphate => CO2 + UMP in the cytosol. Orotidine-5'-phosphate decarboxylase (EC 4.1.1.23), encoded by WP_057874982.1.
- 5-amino-1-(5-phospho-D-ribosyl)imidazole-4-carboxylate + L-Aspartate + ATP => (S)-2-[5-Amino-1-(5-phospho-D-ribosyl)imidazole-4-carboxamido]succinate + ADP + H+ + Phosphate in the cytosol. Phosphoribosylaminoimidazolesuccinocarboxamide synthase (EC 6.3.2.6), encoded by WP_057875964.1.
- (S)-2-[5-Amino-1-(5-phospho-D-ribosyl)imidazole-4-carboxamido]succinate <=> 5-Amino-1-(5-Phospho-D-ribosyl)imidazole-4-carboxamide + Fumarate in the cytosol. Adenylosuccinate lyase (EC 4.3.2.2), encoded by WP_057875989.1.
- N6-(1,2-Dicarboxyethyl)-AMP <=> AMP + Fumarate in the cytosol. Adenylsuccinate lyase (EC 4.3.2.2), encoded by WP_057875989.1.
- (S)-Dihydroorotate + Fumarate => Orotate + Succinate in the cytosol. Fumarate dependent DHORD (EC 1.3.98.1), encoded by WP_057875224.1.
- L-Aspartate + GTP + IMP => N6-(1,2-Dicarboxyethyl)-AMP + GDP + 2 H+ + Phosphate in the cytosol. Adenylosuccinate synthase (EC 6.3.4.4), encoded by WP_057875562.1.
- DATP + GMP <=> DADP + GDP in the cytosol. Guanylate kinase  GMPdATP (EC 2.7.4.8), encoded by WP_057875884.1 or WP_057876565.1.
- GMP + 2 H+ + NADPH => IMP + NADP+ + Ammonium in the cytosol. GMP reductase (EC 1.7.1.7), encoded by WP_057876281.1.
- H2O + IMP + NAD+ => H+ + NADH + Xanthosine 5'-phosphate in the cytosol. IMP dehydrogenase (EC 1.1.1.205), encoded by WP_057875348.1.
- ATP + Ammonium + Xanthosine 5'-phosphate => AMP + GMP + 2 H+ + Diphosphate in the cytosol. GMP synthase (EC 6.3.5.2), encoded by WP_057875400.1.
- ATP + L-Glutamine + H2O + Xanthosine 5'-phosphate => AMP + L-Glutamate + GMP + 2 H+ + Diphosphate in the cytosol. GMP synthase (EC 6.3.5.2), encoded by WP_057875400.1 or WP_057876546.1.

Genes: WP_057875989.1, WP_057875562.1, WP_057875958.1, WP_057876708.1, WP_083488369.1, WP_057874987.1, WP_057876035.1, WP_057875224.1, WP_057874983.1, WP_057875108.1, WP_057874986.1, WP_057875959.1, WP_057875884.1, WP_057876565.1, WP_057875961.1, WP_057876281.1, WP_057875400.1, WP_057876546.1, WP_057875348.1, WP_057874982.1, WP_057874981.1, WP_057875957.1, WP_057875964.1

Subsystem: Purine and Pyrimidine Biosynthesis